Protein modification > phosphorylation > protein kinase (BUD32)
Zea mays, MapMan bin assignment (MapMan store resource 537)

Identifier: 18.4.9
Parent bin: Protein modification > phosphorylation

Genes assigned to this bin (6):
LOC100280033 LOC103635731 Zm00001d026468 Zm00001d031033 Zm00001d034660 Zm00001d042110
